Caprolactam degradation - Mycolicibacterium alvei
KEGG pathway malv00930
Organism: Mycolicibacterium alvei (Prokaryotes > Bacteria > Actinomycetota > Mycolicibacterium)
Genes are placed on KEGG's reference pathway by orthology. The organism may not use every step.
Class: Metabolism > Xenobiotics biodegradation and metabolism

Reactions
Cyclohexanone => epsilon-Caprolactone. Cyclohexanone + Oxygen + NADPH + H+ <=> epsilon-Caprolactone + NADP+ + H2O (R02231, EC 1.14.13.22). Catalysed by cyclohexanone monooxygenase: MALV_14370, MALV_45430.
epsilon-Caprolactone => 6-Hydroxyhexanoic acid. epsilon-Caprolactone + H2O <=> 6-Hydroxyhexanoic acid (R03751, EC 3.1.1.83). Catalysed by epsilon-lactone hydrolase: MALV_17030, MALV_40500, MALV_46250.
Adipyl-CoA => 5-Carboxy-2-pentenoyl-CoA. Adipyl-CoA + FAD <=> 5-Carboxy-2-pentenoyl-CoA + FADH2 (R06943, EC 1.3.99.-). Catalysed by acyl-CoA dehydrogenase: MALV_17260.
5-Carboxy-2-pentenoyl-CoA => (3S)-3-Hydroxyadipyl-CoA. 5-Carboxy-2-pentenoyl-CoA + H2O <=> (3S)-3-Hydroxyadipyl-CoA (R06942, EC 4.2.1.17). Catalysed by enoyl-CoA hydratase: MALV_48070, MALV_54030, MALV_10160, MALV_16200; 3-hydroxyacyl-CoA dehydrogenase / enoyl-CoA hydratase / 3-hydroxybutyryl-CoA epimerase: MALV_44630.
(3S)-3-Hydroxyadipyl-CoA => 3-Oxoadipyl-CoA. (3S)-3-Hydroxyadipyl-CoA + NAD+ <=> 3-Oxoadipyl-CoA + NADH + H+ (R06941, EC 1.1.1.35). Catalysed by 3-hydroxyacyl-CoA dehydrogenase: MALV_34090; 3-hydroxyacyl-CoA dehydrogenase / enoyl-CoA hydratase / 3-hydroxybutyryl-CoA epimerase: MALV_44630.
Cyclohexane => Cyclohexanol. Cyclohexane + Oxygen + NADH + H+ <=> Cyclohexanol + NAD+ + H2O (R06945, EC 1.14.15.3). Catalysed by alkane 1-monooxygenase: MALV_19430.

Compounds on the reference map, across all species
Cyclohexanone; Cyclohexylamine; Cyclohexanol; 2-Hydroxycyclohexan-1-one; N-(6-Aminohexanoyl)-6-aminohexanoate; epsilon-Caprolactone; 3-Oxoadipyl-CoA; 6-Aminohexanoate; Cyclohexylsulfamate; 6-Hydroxyhexan-6-olide; trans-1,2-Cyclohexanediol; 1,8-Diazacyclotetradecane-2,9-dione; Adipate semialdehyde; 6-Hydroxyhexanoic acid; Adipate; Cyclohexane-1,2-dione; epsilon-Caprolactam; Cyclohexane; N-Cyclohexylformamide; Cyclohexyl isocyanide; cis-1,2-Cyclohexanediol; Adipyl-CoA; 5-Carboxy-2-pentenoyl-CoA; (3S)-3-Hydroxyadipyl-CoA; [N-(6-Aminohexanoyl)]n; 6-Aminohexanoate cyclic oligomer

Related pathways
Benzoate degradation
